One subsystem of EMBL GEMs Nocardioides alpinus CGMCC 1 10697, a genome-scale metabolic model of Nocardioides alpinus CGMCC 1 10697: 13 reactions and 14 genes.
The model file names no subsystems; reactions are grouped by the subsystem or pathway that their identifiers have in BiGG, VMH, KEGG or MetaCyc, so a group may be only a fragment of its pathway.

1. Adenosylhomocysteinase, EC 3.3.1.1
   S-Adenosyl-L-homocysteine + H2O <-> Adenosine + L-Homocysteine  (cytosol)
   Genes: WP_091202181.1

2. Cystathionine beta synthase, EC 4.2.1.22
   L-Homocysteine + L-Serine -> L-Cystathionine + H2O  (cytosol)
   Genes: WP_091193536.1

3. Cystathionine b-lyase, EC 4.4.1.8
   L-Cystathionine + H2O -> L-Homocysteine + Ammonium + Pyruvate  (cytosol)
   Genes: WP_091200319.1

4. Homocysteine S-methyltransferase, EC 2.1.1.10
   S-Adenosyl-L-methionine + L-Homocysteine -> S-Adenosyl-L-homocysteine + H+ + L-Methionine  (cytosol)
   Genes: WP_091199638.1 or WP_091200637.1 or WP_091201821.1

5. S-adenosylhomocysteine nucleosidase, EC 3.2.2.9
   S-Adenosyl-L-homocysteine + H2O -> Adenine + S-Ribosyl-L-homocysteine  (cytosol)
   Genes: WP_091199299.1

6. Cytosine 5 methyltransferase, EC 2.1.1.37
   S-Adenosyl-L-methionine + Cytosine <-> S-Adenosyl-L-homocysteine + H+ + 5-Methylcytosine  (cytosol)

7. Methionine adenosyltransferase, EC 2.5.1.6
   ATP + H2O + L-Methionine -> S-Adenosyl-L-methionine + Phosphate + Diphosphate  (cytosol)
   Genes: WP_091201054.1

8. Methionine oxidation (spontaneous)
   Hydrogen peroxide + L-Methionine -> H2O + L-Methionine Sulfoxide  (cytosol)
   Genes: none (spontaneous)

9. L-methionine-S-oxide reductase, EC 1.8.4.14
   L-Methionine Sulfoxide + Reduced thioredoxin -> H2O + L-Methionine + Oxidized thioredoxin  (cytosol)
   Genes: WP_091193487.1 and WP_091199549.1

10. Methionine oxidation 2 (spontaneous)
   Hydrogen peroxide + L-Methionine -> H2O + L-methionine-R-sulfoxide  (cytosol)
   Genes: none (spontaneous)

11. L-methionine-R-sulfoxide reductase, EC 1.8.4.14
   L-methionine-R-sulfoxide + Reduced thioredoxin -> H2O + L-Methionine + Oxidized thioredoxin  (cytosol)
   Genes: WP_091193692.1

12. Methionine synthase, EC 2.1.1.13
   5-Methyltetrahydrofolate + L-Homocysteine -> H+ + L-Methionine + 5,6,7,8-Tetrahydrofolate  (cytosol)
   Genes: WP_091198577.1 or WP_091201217.1 or WP_091201611.1

13. METS, EC 2.1.1.13
   5-Methyltetrahydrofolate + L-Homocysteine -> L-Methionine + 5,6,7,8-Tetrahydrofolate  (cytosol)
   Genes: WP_091201217.1

Genes: WP_091202181.1, WP_091199299.1, WP_091200319.1, WP_091193536.1, WP_091199638.1, WP_091200637.1, WP_091201821.1, WP_091201054.1, WP_091198577.1, WP_091201217.1, WP_091201611.1, WP_091193487.1, WP_091199549.1, WP_091193692.1

Subsystem: Methionine Metabolism